(R)-mevalonate biosynthesis in Musa acuminata subsp. malaccensis

Class: Metabolic intermediate biosynthesis. Proteins placed by automatic annotation (unreviewed entries).

Sub-pathway: (R)-mevalonate from acetyl-CoA
Step 2 of 3: hydroxymethylglutaryl-CoA synthase (EC 2.3.3.10). Genes: Ma04_g04760 (A0A804IL39), Ma09_g00920 (A0A804KEJ8)
  acetoacetyl-CoA + acetyl-CoA + H2O = (3S)-3-hydroxy-3-methylglutaryl-CoA + CoA + H(+) [RHEA:10188]
Step 3 of 3: hydroxymethylglutaryl-CoA reductase (NADPH) (EC 1.1.1.34). Genes: Ma01_g21550 (A0A804HWT6), Ma04_g09820 (A0A804IN00), Ma06_g22730 (A0A804JJA0), Ma07_g22130 (A0A804JYG3)
  (R)-mevalonate + 2 NADP(+) + CoA = (3S)-3-hydroxy-3-methylglutaryl-CoA + 2 NADPH + 2 H(+) [RHEA:15989]
